Coenzyme F0 biosynthesis in Mycolicibacterium tusciae

Class: Cofactor biosynthesis. Proteins placed by automatic annotation (unreviewed entries).

Member: 5-amino-6-(D-ribitylamino)uracil--L-tyrosine 4-hydroxyphenyl transferase (EC 2.5.1.147); 7,8-didemethyl-8-hydroxy-5-deazariboflavin synthase (EC 4.3.1.32). Genes: fbiC (BST47_04065, A0A1X0JXN5)
  5-amino-6-(D-ribitylamino)uracil + L-tyrosine + S-adenosyl-L-methionine = 5-amino-5-(4-hydroxybenzyl)-6-(D-ribitylimino)-5,6-dihydrouracil + 2-iminoacetate + 5'-deoxyadenosine + L-methionine + H(+) [RHEA:55200]
  5-amino-5-(4-hydroxybenzyl)-6-(D-ribitylimino)-5,6-dihydrouracil + S-adenosyl-L-methionine = 7,8-didemethyl-8-hydroxy-5-deazariboflavin + 5'-deoxyadenosine + L-methionine + NH4(+) + H(+) [RHEA:55204]
